Protein modification > glycosylation > N-linked glycosylation > dolichol-phosphate-linked oligosaccharide precursor assembly > ALG13-ALG14 UDP-N-acetylglucosamine transferase heterodimer > catalytic component ALG13
Gossypium hirsutum, MapMan bin assignment (PLAZA 5.0)

Identifier: 18.1.1.4.2.1
Parent bin: Protein modification > glycosylation > N-linked glycosylation > dolichol-phosphate-linked oligosaccharide precursor assembly > ALG13-ALG14 UDP-N-acetylglucosamine transferase heterodimer

Genes assigned to this bin (2):
- Gohir.A08G211800
- Gohir.D08G228501
